# Nucleotide excision repair - Streptomyces viridosporus
KEGG pathway svd03420
Organism: Streptomyces viridosporus (Prokaryotes > Bacteria > Actinomycetota > Streptomyces)
Projected from a reference pathway through KEGG orthologs, so not all of it need apply to this organism.
Class: Genetic Information Processing > Replication and repair

Nucleotide excision repair (NER) is a mechanism to recognize and repair bulky DNA damage caused by compounds, environmental carcinogens, and exposure to UV-light. In humans hereditary defects in the NER pathway are linked to at least three diseases: xeroderma pigmentosum (XP), Cockayne syndrome (CS), and trichothiodystrophy (TTD). The repair of damaged DNA involves at least 30 polypeptides within two different sub-pathways of NER known as transcription-coupled repair (TCR-NER) and global genome repair (GGR-NER). TCR refers to the expedited repair of lesions located in the actively transcribed strand of genes by RNA polymerase II (RNAP II). In GGR-NER the first step of damage recognition involves XPC-hHR23B complex together with XPE complex (in prokaryotes, uvrAB complex). The following steps of GGR-NER and TCR-NER are similar.

## Genes
mfd (CP969_16705): transcription-repair coupling factor [K03723; EC 5.6.2.4]
uvrA (CP969_10860): excinuclease ABC subunit UvrA [K03701]
uvrB (CP969_10900): excinuclease ABC subunit UvrB [K03702]
uvrC (CP969_10835): excinuclease ABC subunit UvrC [K03703]
pcrA (CP969_23665): DNA helicase PcrA [K03657; EC 5.6.2.4]
CP969_25335: ATP-dependent helicase [K03657; EC 5.6.2.4]
CP969_25355: ATP-dependent DNA helicase UvrD2 [K03657; EC 5.6.2.4]
polA (CP969_11100): DNA polymerase I [K02335; EC 2.7.7.7]
ligA (CP969_26570): NAD-dependent DNA ligase LigA [K01972; EC 6.5.1.2]
CP969_18035: helicase [K10843; EC 5.6.2.4]
